Gut microbiome atlas model msp_0653: Citrate cycle (TCA cycle)
Organism: Muribaculaceae bacterium sp2 (metagenomic species pangenome msp_0653)
8 reactions.
The model file names no subsystems; reactions are grouped by the subsystem or pathway that their identifiers have in BiGG, VMH, KEGG or MetaCyc, so a group may be only a fragment of its pathway.

1. (S)-malate:NAD+ oxidoreductase, EC 1.1.1.37
   NAD + L-Malate <=> NADH + Oxaloacetate + H+  (cytosol)

2. Pyruvate:carbon-dioxide ligase (ADP-forming), EC 6.4.1.1
   ATP + Pyruvate + H2CO3 <=> ADP + Phosphate + Oxaloacetate + H+  (cytosol)

3. Citrate oxaloacetate-lyase ((pro-3S)-CH2COO- -> acetyl-CoA), EC 2.3.3.1, 2.3.3.3, 4.1.3.7
   H2O + Acetyl-CoA + Oxaloacetate => CoA + H+ + Citrate  (cytosol)

4. citrate hydro-lyase, EC 4.2.1.3, 4.2.1.4
   Citrate <=> H2O + cis-Aconitate  (cytosol)

5. isocitrate hydro-lyase, EC 4.2.1.3
   Isocitrate <=> H2O + cis-Aconitate  (cytosol)

6. (S)-Malate hydro-lyase, EC 4.2.1.2
   L-Malate <=> H2O + Fumarate  (cytosol)

7. Succinate:ubiquinone oxidoreductase, EC 1.3.5.1
   Succinate + Q <=> Fumarate + QH2  (cytosol)

8. 2-oxoglutarate:ferredoxin oxidoreductase (decarboxylating), EC 1.2.7.3
   CoA + 2-Oxoglutarate + 2 Oxidizedferredoxin => CO2 + 2 H+ + Succinyl-CoA + 2 Reducedferredoxin  (cytosol)